Organism: Solanum lycopersicum
Source: MapMan bin assignment (PLAZA 5.0)

Genes assigned to this bin (5):
GH3-15 GH3-3 GH3-4 GH3-9 GH3.2

MapMan bin: Phytohormone action > auxin > conjugation and degradation > indole-3-acetic acid-amido synthetase
Identifier: 11.2.3.1
Parent bin: Phytohormone action > auxin > conjugation and degradation
